EMBL GEMs Salegentibacter flavus DSM 17794: Inorganic Ion Transport and Metabolism
Organism: Salegentibacter flavus DSM 17794
38 reactions and 23 genes.
The model file names no subsystems; reactions are grouped by the subsystem or pathway that their identifiers have in BiGG, VMH, KEGG or MetaCyc, so a group may be only a fragment of its pathway.

1. Calcium / sodium antiporter (1:1)
   Calcium [cytosol] + Sodium [periplasm] <-> Sodium [cytosol] + Calcium [periplasm]
   Genes: WP_093409763.1

2. Chloride transport out via proton antiport (2:1) (periplasm)
   H+ [cytosol] + 2 Chloride [periplasm] -> 2 Chloride [cytosol] + H+ [periplasm]
   Genes: WP_093407741.1

3. Cuprous Oxidase (Cu+1), EC 1.16.3
   4 Cu+ + 4 H+ + O2 -> 4 Cu2+ + 2 H2O  (periplasm)
   Genes: WP_093406147.1

4. Copper transport in via permease (no H+)
   Cu2+ [periplasm] -> Cu2+ [cytosol]
   Genes: WP_093407977.1

5. Copper (Cu+2) ABC transporter (periplasm), EC 3.6.3.4
   ATP [cytosol] + Cu2+ [cytosol] + H2O [cytosol] -> ADP [cytosol] + H+ [cytosol] + Phosphate [cytosol] + Cu2+ [periplasm]
   Genes: WP_093408847.1

6. Iron (II) transport via ABC system (periplasm)
   ATP [cytosol] + H2O [cytosol] + Fe2+ [periplasm] -> ADP [cytosol] + Fe2+ [cytosol] + H+ [cytosol] + Phosphate [cytosol]
   Genes: WP_093408821.1 or WP_093409472.1

7. Iron (+2) transport in via permease (no H+)
   Fe2+ [periplasm] -> Fe2+ [cytosol]
   Genes: WP_093407977.1

8. Ferric-dicitrate transport via ABC system (periplasm)
   ATP [cytosol] + H2O [cytosol] + Fe(III)hydroxamate [periplasm] -> ADP [cytosol] + Fe(III)hydroxamate [cytosol] + H+ [cytosol] + Phosphate [cytosol]

9. Fe(III)hydroxamate reductase
   2 Fe(III)hydroxamate + Reduced riboflavin -> 2 Fe2+ + 2 Fe(III)hydoxamate, unloaded + 2 H+ + Riboflavin  (cytosol)

10. Fe(III)hydroxamate unloaded secretion
   Fe(III)hydoxamate, unloaded [cytosol] + H+ [periplasm] -> H+ [cytosol] + Fe(III)hydoxamate, unloaded [periplasm]

11. Fe(III)hydroxamate unloaded secretion (extracellular)
   Fe(III)hydoxamate, unloaded [periplasm] + H+ [periplasm] -> H+ [cytosol] + Fe(III)hydoxamate, unloaded [extracellular space]

12. Fe-enterobactin transport via ABC system (periplasm), EC 3.6.3.34
   ATP [cytosol] + H2O [cytosol] + Fe-enterobactin [periplasm] -> ADP [cytosol] + Fe-enterobactin [cytosol] + H+ [cytosol] + Phosphate [cytosol]

13. Fe-enterobactin reduction (Fe(III)-unloading)
   2 Fe-enterobactin + Reduced riboflavin -> 2 Enterochelin + 2 Fe2+ + 2 H+ + Riboflavin  (cytosol)

14. Enterochelin transport (secretion periplasm)
   Enterochelin [periplasm] + H+ [periplasm] -> H+ [cytosol] + Enterochelin [extracellular space]
   Genes: WP_093407874.1

15. Ferroxidase, EC 1.16.3.1
   4 Fe2+ + 4 H+ + O2 -> 4 Fe3+ + 2 H2O  (periplasm)
   Genes: WP_093406147.1

16. Iron (III) transport via ABC system (periplasm to cytoplasm), EC 3.6.3.30
   ATP [cytosol] + H2O [cytosol] + Fe3+ [periplasm] -> ADP [cytosol] + Fe3+ [cytosol] + H+ [cytosol] + Phosphate [cytosol]
   Genes: WP_093410685.1 and WP_093410687.1 and WP_093410689.1

17. Magnesium (Mg+2) ABC transporter (ubtake, periplasm), EC 3.6.3.2
   ATP [cytosol] + H2O [cytosol] + Magnesium [periplasm] -> ADP [cytosol] + H+ [cytosol] + Magnesium [cytosol] + Phosphate [cytosol]
   Genes: WP_093404421.1 or WP_093405183.1

18. Sodium transport out via proton antiport (cytoplasm to periplasm)
   Sodium [cytosol] + H+ [periplasm] -> H+ [cytosol] + Sodium [periplasm]
   Genes: WP_093408222.1 or WP_093408224.1

19. Ammonia reversible transport (periplasm)
   Ammonium [periplasm] <-> Ammonium [cytosol]
   Genes: none (spontaneous)

20. Nickle (Ni+2) transport out via proton antiport (periplasm)
   Nickel [cytosol] + H+ [periplasm] -> H+ [cytosol] + Nickel [periplasm]
   Genes: WP_093406408.1 or WP_093409156.1

21. Nitrate transport in via nitrite antiport (periplasm)
   Nitrite [cytosol] + Nitrate [periplasm] -> Nitrate [cytosol] + Nitrite [periplasm]

22. O2 transport via diffusion (periplasm)
   O2 [periplasm] <-> O2 [cytosol]
   Genes: none (spontaneous)

23. Salmochelin S4 Fe III transport via ABC system periplasm
   ATP [cytosol] + H2O [cytosol] + Salmochelin-S4-Fe-III [periplasm] -> ADP [cytosol] + H+ [cytosol] + Phosphate [cytosol] + Salmochelin-S4-Fe-III [cytosol]

24. Salmochelin S4 Fe III reduction Fe III unloading
   Reduced riboflavin + 2 Salmochelin-S4-Fe-III -> 2 Fe2+ + 2 H+ + Riboflavin + 2 Salmochelin-S4  (cytosol)

25. Salmochelin S4 transport secretion periplasm
   H+ [periplasm] + Salmochelin-S4 [periplasm] -> H+ [cytosol] + Salmochelin-S4 [extracellular space]

26. Sulfate transport in via proton symport (periplasm to cytoplasm)
   H+ [periplasm] + Sulfate [periplasm] -> H+ [cytosol] + Sulfate [cytosol]

27. Thiosulfate transport via ABC system (periplasm), EC 3.6.3.25
   ATP [cytosol] + H2O [cytosol] + Thiosulfate [periplasm] -> ADP [cytosol] + H+ [cytosol] + Phosphate [cytosol] + Thiosulfate [cytosol]

28. Cadmium (Cd+2) transport out via proton antiport (periplasm)
   Cadmium [cytosol] + H+ [periplasm] -> H+ [cytosol] + Cadmium [periplasm]
   Genes: WP_093406408.1 or WP_093409156.1

29. Cadmium (+2) transport in via permease (no H+)
   Cadmium [periplasm] -> Cadmium [cytosol]
   Genes: WP_093407977.1

30. Cobalt (Co+2) ABC transporter (periplasm)
   ATP [cytosol] + Co2+ [cytosol] + H2O [cytosol] -> ADP [cytosol] + H+ [cytosol] + Phosphate [cytosol] + Co2+ [periplasm]
   Genes: WP_093406132.1

31. Cobalt transport in via permease (no H+)
   Co2+ [periplasm] -> Co2+ [cytosol]
   Genes: WP_093407977.1

32. Cobalt (Co+2) transport out via proton antiport (periplasm)
   Co2+ [cytosol] + H+ [periplasm] -> H+ [cytosol] + Co2+ [periplasm]
   Genes: WP_093406408.1 or WP_093409156.1

33. Potassium transport in via proton symport (periplasm)
   H+ [periplasm] + Potassium [periplasm] -> H+ [cytosol] + Potassium [cytosol]
   Genes: WP_093406559.1 or (WP_093405490.1 and WP_093408670.1 and WP_093408672.1)

34. Potassium transport out via proton antiport (periplasm)
   Potassium [cytosol] + H+ [periplasm] -> H+ [cytosol] + Potassium [periplasm]
   Genes: WP_093409993.1

35. Manganese (Mn+2) transport out via proton antiport (periplasm)
   Mn2+ [cytosol] + H+ [periplasm] -> H+ [cytosol] + Mn2+ [periplasm]
   Genes: WP_093406408.1 or WP_093409156.1

36. Manganese transport in via permease (no H+)
   Mn2+ [periplasm] -> Mn2+ [cytosol]
   Genes: WP_093407977.1

37. Zinc (Zn+2) transport out via proton antiport (periplasm)
   Zinc [cytosol] + H+ [periplasm] -> H+ [cytosol] + Zinc [periplasm]
   Genes: WP_093406408.1 or WP_093409156.1

38. Zinc transport in via permease (no H+)
   Zinc [periplasm] -> Zinc [cytosol]
   Genes: WP_093407977.1